CMP-3-deoxy-D-manno-octulosonate biosynthesis in Marinomonas spartinae

Class: Nucleotide-sugar biosynthesis. Proteins placed by automatic annotation (unreviewed entries).

Sub-pathway: CMP-3-deoxy-D-manno-octulosonate from 3-deoxy-D-manno-octulosonate and CTP
Step 1 of 1: 3-deoxy-manno-octulosonate cytidylyltransferase (EC 2.7.7.38). Genes: kdsB (MSP8886_02442, A0A1A8TJP2)
  3-deoxy-alpha-D-manno-oct-2-ulosonate + CTP = CMP-3-deoxy-beta-D-manno-octulosonate + diphosphate [RHEA:23448]
